Protein translocation > nucleus > nucleocytoplasmic transport > cargo receptor activities > import karyopherin (IMPA)
Vanilla planifolia, MapMan bin assignment (PLAZA 5.0)

Identifier: 23.5.1.2.1
Parent bin: Protein translocation > nucleus > nucleocytoplasmic transport > cargo receptor activities

Genes assigned to this bin (3):
- HPP92_006903
- HPP92_012050
- HPP92_011865
